Organism: Candidatus Thiodiazotropha endoloripes. Proteins placed by automatic annotation (unreviewed entries).

Member: long-chain-acyl-CoA dehydrogenase (EC 1.3.8.8); medium-chain acyl-CoA dehydrogenase (EC 1.3.8.7). Genes: fadE (A3196_15150, A0A1E2UT83)
  a long-chain 2,3-saturated fatty acyl-CoA + oxidized [electron-transfer flavoprotein] + H(+) = a long-chain (2E)-enoyl-CoA + reduced [electron-transfer flavoprotein] [RHEA:17721]
  a medium-chain 2,3-saturated fatty acyl-CoA + oxidized [electron-transfer flavoprotein] + H(+) = a medium-chain (2E)-enoyl-CoA + reduced [electron-transfer flavoprotein] [RHEA:14477]
Member: 3-hydroxyacyl-CoA dehydrogenase (EC 1.1.1.35). Genes: A3196_15160 (A0A1E2UT98)
  a (3S)-3-hydroxyacyl-CoA + NAD(+) = a 3-oxoacyl-CoA + NADH + H(+) [RHEA:22432]

Pathway: fatty acid beta-oxidation (lipid metabolism) in Candidatus Thiodiazotropha endoloripes.
